Calcium signaling pathway - Neomonachus schauinslandi (Hawaiian monk seal)
KEGG pathway nsu04020
Organism: Neomonachus schauinslandi (Hawaiian monk seal) (Eukaryotes > Animals > Mammals > Carnivora)
Derived from the reference map by orthology, which does not show that the pathway is active here.
Class: Environmental Information Processing > Signal transduction

Ca2+ that enters the cell from the outside is a principal source of signal Ca2+. Entry of Ca2+ is driven by the presence of a large electrochemical gradient across the plasma membrane. Cells use this external source of signal Ca2+ by activating various entry channels with widely different properties. The voltage-operated channels (VOCs) are found in excitable cells and generate the rapid Ca2+ fluxes that control fast cellular processes. There are many other Ca2+-entry channels, such as the receptor-operated channels (ROCs), for example the NMDA (N-methyl-D-aspartate) receptors (NMDARs) that respond to glutamate. There also are second-messenger-operated channels (SMOCs) and store-operated channels (SOCs). The other principal source of Ca2+ for signalling is the internal stores that are located primarily in the endoplasmic/sarcoplasmic reticulum (ER/SR), in which inositol-1,4,5-trisphosphate receptors (IP3Rs) or ryanodine receptors (RYRs) regulate the release of Ca2+. The principal activator of these channels is Ca2+ itself and this process of Ca2+-induced Ca2+ release is central to the mechanism of Ca2+ signalling. Various second messengers or modulators also control the release of Ca2+. IP3, which is generated by pathways using different isoforms of phospholipase C (PLCbeta, delta, epsilon, gamma and zeta), regulates the IP3Rs. Cyclic ADP-ribose (cADPR) releases Ca2+ via RYRs. Nicotinic acid adenine dinucleotide phosphate (NAADP) may activate a distinct Ca2+ release mechanism on separate acidic Ca2+ stores. Ca2+ release via the NAADP-sensitive mechanism may also feedback onto either RYRs or IP3Rs. cADPR and NAADP are generated by CD38. This enzyme might be sensitive to the cellular metabolism, as ATP and NADH inhibit it. The influx of Ca2+ from the environment or release from internal stores causes a very rapid and dramatic increase in cytoplasmic calcium concentration, which has been widely exploited for signal transduction. Some proteins, such as troponin C (TnC) involved in muscle contraction, directly bind to and sense Ca2+. However, in other cases Ca2+ is sensed through intermediate calcium sensors such as calmodulin (CALM).

Interactions and regulation (reference wiring, genes placed by orthology)
* Key: -> activation, -| inhibition, => induced expression, =| repressed expression, --- binding, -+- dissociation, ..> indirect effect, -/- lost interaction, ... state change.
* SLC8A3/SLC8A2/SLC8A1 is linked to Sodium cation and Calcium cation (relation type not given)
* Calcium cation is linked to PLCD1/PLCD3/PLCD4 and MCU (relation type not given)
* PLCD1/PLCD3/PLCD4 is linked to ITPR1/ITPR2/ITPR3 via D-myo-Inositol 1,4,5-trisphosphate
* PLCD1/PLCD3/PLCD4 is linked to PRKCA/PRKCB/PRKCG via Diacylglycerol
* ITPR1/ITPR2/ITPR3 is linked to Calcium cation (relation type not given)
* PRKCA/PRKCB/PRKCG is linked to Calcium cation (relation type not given)
* CHRM1 group (CHRM1, CHRM3, CHRM5, ADRB1, ADRB2, ADRB3, DRD1, HRH2, HTR4, HTR5A, HTR6, HTR7, ADORA2A, ADORA2B, DRD5, 110585772 [HTR5]) -> GNAL/110569839 [GNAS]/110569914 [GNAS]
* GNAL/110569839 [GNAS]/110569914 [GNAS] -> ADCY1 group (ADCY1, ADCY2, ADCY3, ADCY4, ADCY7, ADCY8, ADCY9)
* ADCY1 group is linked to PRKACB/PRKACA via 3',5'-Cyclic AMP
* PRKACB/PRKACA -| PLN (phosphorylation)
* PLN -| ATP2A2/ATP2A1/ATP2A3
* ATP2A2/ATP2A1/ATP2A3 is linked to Calcium cation (relation type not given)
* ATP2B3 group (ATP2B3, ATP2B4, ATP2B1, ATP2B2) is linked to Calcium cation (relation type not given)
* STIM1/STIM2 -> ORAI1/ORAI2/ORAI3
* ORAI1/ORAI2/ORAI3 is linked to Calcium cation (relation type not given)
* SLN group (SLN, MRLN, ARLN, ERLN) -| ATP2A2/ATP2A1/ATP2A3
* The complex of VDAC1 group (VDAC1, VDAC2, VDAC3, 110594300 [VDAC1], 110577984 [VDAC2]) + PPIF + SLC25A6 group (SLC25A6, SLC25A31, SLC25A5, SLC25A4, 110584101 [SLC25A4S], 110592115 [SLC25A4S]) is linked to Calcium cation (relation type not given)
* TNNC1/TNNC2 is linked to Calcium cation (relation type not given)
* CACNA1C group (CACNA1C, CACNA1D, CACNA1F, CACNA1S) is linked to Calcium cation (relation type not given)
* CACNA1C group -> RYR1/RYR2/RYR3
* RYR1/RYR2/RYR3 is linked to Calcium cation (relation type not given)
* CACNA1A/CACNA1B/CACNA1E is linked to Calcium cation (relation type not given)
* CACNA1G/CACNA1H/CACNA1I is linked to Calcium cation (relation type not given)
* GRIN1 group (GRIN1, GRIN2A, GRIN2B, GRIN2C, GRIN2D, GRIN3A, GRIN3B, P2RX1, P2RX2, P2RX3, P2RX4, P2RX5, P2RX6, P2RX7, 110572244 [CHRNA7]) is linked to Calcium cation (relation type not given)
* HRC --- TRDN
* HRC --- ATP2A2/ATP2A1/ATP2A3
* PHKG2 group (PHKG2, PHKG1, PHKA1, PHKA2, PHKB) --- CALM1 group (CALM1, CALM3, CALML6, CALML4, CALML5, CALM2, 110580773 [CALM], 110586587 [CALM], 110592076 [CALM], 110592156 [CALM], 110592210 [CALM])
* CALM1 group -> MYLK2 group (MYLK2, MYLK, MYLK4, MYLK3); PDE1B/PDE1C/PDE1A; ADCY1/ADCY3/ADCY8
* CALM1 group is linked to Calcium cation (relation type not given)
* CALM1 group --- NOS1/NOS2/NOS3
* PPP3CA group (PPP3CA, PPP3CC, PPP3CB, PPP3R2, PPP3R1) --- CALM1 group
* PPP3CA group -> NFATC1 group (NFATC1, NFATC2, NFATC3, NFATC4); TFEB (dephosphorylation)
* CAMK1G group (CAMK1G, CAMK1, CAMK1D, CAMK2D, CAMK2A, CAMK2G, CAMK2B, CAMK4) --- CALM1 group
* EGF group (EGF, TGFA, PDGFA, PDGFB, PDGFD, PDGFC, FGF1, FGF2, FGF9, FGF4, FGF3, FGF16, FGF6, FGF7, FGF20, FGF10, FGF18, FGF17, FGF8, FGF5, FGF22, FGF19, FGF21, FGF23, VEGFA, VEGFB, VEGFD, VEGFC, NGF, HGF, MST1, GDNF) -> EGFR group (EGFR, ERBB2, ERBB3, ERBB4, PDGFRA, PDGFRB, FGFR1, FGFR2, FGFR3, FGFR4, FLT1, FLT4, KDR, NTRK2, NTRK3, MET, MST1R, RET, 110573455 [NTRK1], 123323631 [NTRK1])
* EGFR group -> PLCG1/PLCG2
* PLCG1/PLCG2 is linked to ITPR1/ITPR2/ITPR3 via D-myo-Inositol 1,4,5-trisphosphate
* PLCG1/PLCG2 is linked to PRKCA/PRKCB/PRKCG via Diacylglycerol
* F2R group (F2R, BDKRB1, BDKRB2, CHRM1, CHRM2, CHRM3, ADRA1A, ADRA1B, ADRA1D, HRH1, HTR2C, HTR2B, HTR2A, AGTR1, GRPR, CCKAR, CCKBR, CXCR4, EDNRA, EDNRB, NTSR1, TACR1, TACR2, TACR3, AVPR1A, AVPR1B, OXTR, LHCGR, PTGER1, PTGER3, PTGFR, TBXA2R, PTAFR, TRHR, LTB4R2, CYSLTR1, CYSLTR2, GRM1, GRM5) -> GNA11 group (GNA11, GNA14, GNA15, 110579709 [GNAQ])
* GNA11 group -> PLCB3 group (PLCB3, PLCB1, PLCB4, PLCB2)
* PLCB3 group is linked to ITPR1/ITPR2/ITPR3 via D-myo-Inositol 1,4,5-trisphosphate
* PLCB3 group is linked to PRKCA/PRKCB/PRKCG via Diacylglycerol
* 123325714 [TRAV] -> PLCG1/PLCG2
* PLCE1 is linked to ITPR1/ITPR2/ITPR3 via D-myo-Inositol 1,4,5-trisphosphate
* PLCE1 is linked to PRKCA/PRKCB/PRKCG via Diacylglycerol
* PLCE1 is linked to 3',5'-Cyclic AMP (relation type not given)
* PLCZ1 is linked to ITPR1/ITPR2/ITPR3 via D-myo-Inositol 1,4,5-trisphosphate
* PLCZ1 is linked to PRKCA/PRKCB/PRKCG via Diacylglycerol
* CASQ1/CASQ2 --- the complex of TRDN + ASPH + RYR1/RYR2/RYR3
* PTK2B is linked to Calcium cation (relation type not given)
* CD38 is linked to RYR1/RYR2/RYR3 via Cyclic ADP-ribose
* CD38 is linked to ATP and NADH (relation type not given)
* CD38 is linked to TPCN1/TPCN2 via Nicotinic acid adenine dinucleotide phosphate
* TPCN1/TPCN2 is linked to Calcium cation (relation type not given)
* SPHK1/SPHK2 is linked to Sphingosine 1-phosphate (relation type not given)
* 1-Phosphatidyl-1D-myo-inositol 3,5-bisphosphate is linked to TPCN1/TPCN2 and MCOLN1/MCOLN2/MCOLN3 (relation type not given)
* MCOLN1/MCOLN2/MCOLN3 is linked to Calcium cation (relation type not given)
* ITPKB/ITPKA/ITPKC is linked to Calcium cation (relation type not given)

Genes
* ASPH (110579064): aspartate beta-hydroxylase [K00476; EC 1.14.11.16]
* PHKG2 (110589746): phosphorylase b kinase gamma catalytic chain, liver/testis isoform [K00871; EC 2.7.11.19]
* PHKG1 (110589818): phosphorylase b kinase gamma catalytic chain, skeletal muscle/heart isoform isoform X1 [K00871; EC 2.7.11.19]
* MYLK2 (110579470): myosin light chain kinase 2, skeletal/cardiac muscle [K00907; EC 2.7.11.18]
* MYLK (110582708): LOW QUALITY PROTEIN: myosin light chain kinase, smooth muscle [K00907; EC 2.7.11.18]
* MYLK4 (110586782): myosin light chain kinase family member 4 [K00907; EC 2.7.11.18]
* MYLK3 (110593623): myosin light chain kinase 3 [K00907; EC 2.7.11.18]
* ITPKB (110571399): 1D-myo-inositol-triphosphate 3-kinase [K00911; EC 2.7.1.127]
* ITPKA (110585426): 1D-myo-inositol-triphosphate 3-kinase [K00911; EC 2.7.1.127]
* ITPKC (110590181): 1D-myo-inositol-triphosphate 3-kinase [K00911; EC 2.7.1.127]
* PLCG1 (110579324): LOW QUALITY PROTEIN: 1-phosphatidylinositol 4,5-bisphosphate phosphodiesterase gamma-1 [K01116; EC 3.1.4.11]
* CD38 (110571283): ADP-ribosyl cyclase/cyclic ADP-ribose hydrolase 1 [K01242; EC 3.2.2.6, 2.4.99.20]
* CALM1 (110571658): calmodulin-1 [K02183]
* CALM3 (110572919): calmodulin-3 [K02183]
* CALML6 (110575336): calmodulin-like protein 6 [K02183]
* 110580773: calmodulin-A-like [K02183]
* CALML4 (110583920): LOW QUALITY PROTEIN: calmodulin-like protein 4 [K02183]
* CALML5 (110586535): calmodulin-like protein 5 [K02183]
* 110586587: calmodulin-like protein 3 [K02183]
* CALM2 (110590483): calmodulin-2 isoform X1 [K02183]
* 110592076: calmodulin-1-like [K02183]
* 110592156: calmodulin-like [K02183]
* 110592210: calmodulin-1-like [K02183]
* NGF (110580497): beta-nerve growth factor [K02582]
* PRKCA (110570410): protein kinase C alpha type [K02677; EC 2.7.11.13]
* 110573455: high affinity nerve growth factor receptor [K03176; EC 2.7.10.1]
* 123323631: high affinity nerve growth factor receptor [K03176; EC 2.7.10.1]
* F2R (110589522): proteinase-activated receptor 1 [K03914]
* BDKRB1 (110571550): B1 bradykinin receptor [K03915]
* BDKRB2 (110571549): B2 bradykinin receptor [K03916]
* CHRM1 (110575918): muscarinic acetylcholine receptor M1 [K04129]
* CHRM2 (110582928): muscarinic acetylcholine receptor M2 [K04130]
* CHRM3 (110586035): muscarinic acetylcholine receptor M3 [K04131]
* CHRM5 (110585378): muscarinic acetylcholine receptor M5 [K04133]
* ADRA1A (110588511): alpha-1A adrenergic receptor isoform X1 [K04135]
* ADRA1B (110587650): alpha-1B adrenergic receptor [K04136]
* ADRA1D (110579685): alpha-1D adrenergic receptor [K04137]
* ADRB1 (110589497): beta-1 adrenergic receptor [K04141]
* ADRB2 (110586677): beta-2 adrenergic receptor [K04142]
* ADRB3 (110573082): beta-3 adrenergic receptor isoform X1 [K04143]
* DRD1 (110588200): D(1A) dopamine receptor [K04144]
* HRH1 (110584940): histamine H1 receptor [K04149]
* HRH2 (110588224): histamine H2 receptor [K04150]
* HTR2C (110577201): 5-hydroxytryptamine receptor 2C [K04157]
* HTR2B (110580710): 5-hydroxytryptamine receptor 2B [K04157]
* HTR2A (110587719): 5-hydroxytryptamine receptor 2A [K04157]
* HTR4 (110585247): 5-hydroxytryptamine receptor 4 [K04160]
* HTR5A (110582953): 5-hydroxytryptamine receptor 5A [K04161]
* 110585772: 5-hydroxytryptamine receptor 5B [K04161]
* HTR6 (110574725): 5-hydroxytryptamine receptor 6 [K04162]
* HTR7 (110589291): 5-hydroxytryptamine receptor 7 [K04163]
* AGTR1 (110576788): type-1 angiotensin II receptor [K04166]
* GRPR (110572526): gastrin-releasing peptide receptor [K04169]
* CXCR4 (110585658): C-X-C chemokine receptor type 4 isoform X1 [K04189]
* CCKAR (110571312): cholecystokinin receptor type A [K04194]
* CCKBR (110576514): gastrin/cholecystokinin type B receptor isoform X1 [K04195]
* EDNRA (110588454): endothelin-1 receptor [K04197]
* EDNRB (110587621): LOW QUALITY PROTEIN: endothelin receptor type B [K04198]
* NTSR1 (110569823): neurotensin receptor type 1 [K04211]
* TACR1 (110588815): substance-P receptor [K04222]
* TACR2 (110589529): substance-K receptor [K04223]
* TACR3 (110572093): neuromedin-K receptor [K04224]
* AVPR1A (110570590): vasopressin V1a receptor [K04226]
* AVPR1B (110577339): vasopressin V1b receptor [K04227]
* OXTR (110584913): oxytocin receptor [K04229]
* LHCGR (110590438): LOW QUALITY PROTEIN: lutropin-choriogonadotropic hormone receptor [K04248]
* PTGER1 (110594014): prostaglandin E2 receptor EP1 subtype [K04258]
* PTGER3 (110570138): prostaglandin E2 receptor EP3 subtype [K04260]
* PTGFR (110580488): prostaglandin F2-alpha receptor isoform X1 [K04262]
* TBXA2R (110593962): thromboxane A2 receptor [K04264]
* ADORA2A (110578356): adenosine receptor A2a [K04266]
* ADORA2B (110584643): adenosine receptor A2b [K04267]
* PTAFR (110574814): platelet-activating factor receptor [K04279]
* TRHR (110579053): thyrotropin-releasing hormone receptor [K04282]
* LTB4R2 (110585367): leukotriene B4 receptor 2 [K04297]
* CYSLTR1 (110578947): cysteinyl leukotriene receptor 1 [K04322]
* CYSLTR2 (110579796): cysteinyl leukotriene receptor 2 [K04323]
* CACNA1A (110593832): voltage-dependent P/Q-type calcium channel subunit alpha-1A [K04344]
* PRKACB (110580659): cAMP-dependent protein kinase catalytic subunit beta [K04345; EC 2.7.11.11]
* PRKACA (110594123): cAMP-dependent protein kinase catalytic subunit alpha isoform X1 [K04345; EC 2.7.11.11]
* PPP3CA (110572137): serine/threonine-protein phosphatase 2B catalytic subunit alpha isoform isoform X1 [K04348; EC 3.1.3.16]
* PPP3CC (110588665): serine/threonine-protein phosphatase 2B catalytic subunit gamma isoform isoform X1 [K04348; EC 3.1.3.16]
* PPP3CB (110589703): serine/threonine-protein phosphatase 2B catalytic subunit beta isoform isoform X1 [K04348; EC 3.1.3.16]
* EGF (110575510): pro-epidermal growth factor isoform X1 [K04357]
* FGF9 (110570244): fibroblast growth factor 9 [K04358]
* FGF4 (110576064): fibroblast growth factor 4 [K04358]
* FGF3 (110576213): fibroblast growth factor 3 [K04358]
* FGF16 (110578384): fibroblast growth factor 16 [K04358]
* FGF6 (110581035): fibroblast growth factor 6 [K04358]
* FGF7 (110583827): fibroblast growth factor 7 isoform X1 [K04358]
* FGF20 (110584236): fibroblast growth factor 20 [K04358]
* FGF10 (110586488): fibroblast growth factor 10 [K04358]
* FGF18 (110588038): fibroblast growth factor 18 [K04358]
* FGF17 (110588591): fibroblast growth factor 17 isoform X1 [K04358]
* FGF8 (110589506): LOW QUALITY PROTEIN: fibroblast growth factor 8 [K04358]
* FGF5 (110591486): fibroblast growth factor 5 isoform X1 [K04358]
* FGF22 (110593959): fibroblast growth factor 22 isoform X2 [K04358]
* PDGFA (110571958): platelet-derived growth factor subunit A isoform X1 [K04359]
* NTRK2 (110569991): BDNF/NT-3 growth factors receptor isoform X2 [K04360; EC 2.7.10.1]
* EGFR (110592687): epidermal growth factor receptor isoform X1 [K04361; EC 2.7.10.1]
* FGFR1 (110573154): fibroblast growth factor receptor 1 isoform X2 [K04362; EC 2.7.10.1]
* PDGFRA (110590873): platelet-derived growth factor receptor alpha [K04363; EC 2.7.10.1]
* NFATC1 (110576910): nuclear factor of activated T-cells, cytoplasmic 1 isoform X1 [K04446]
* CAMK2D (110575536): calcium/calmodulin-dependent protein kinase type II subunit delta isoform X4 [K04515; EC 2.7.11.17]
* CAMK2A (110586778): calcium/calmodulin-dependent protein kinase type II subunit alpha [K04515; EC 2.7.11.17]
* CAMK2G (110589302): calcium/calmodulin-dependent protein kinase type II subunit gamma isoform X1 [K04515; EC 2.7.11.17]
* CAMK2B (110592665): calcium/calmodulin-dependent protein kinase type II subunit beta [K04515; EC 2.7.11.17]
* GRM1 (110583350): metabotropic glutamate receptor 1 isoform X1 [K04603]
* GRM5 (110571020): metabotropic glutamate receptor 5 [K04604]
* 110569839: neuroendocrine secretory protein 55 [K04632]
* 110569914: guanine nucleotide-binding protein G(s) subunit alpha isoforms XLas isoform X1 [K04632]
* GNAL (110574339): guanine nucleotide-binding protein G(olf) subunit alpha [K04633]
* 110579709: guanine nucleotide-binding protein G(q) subunit alpha [K04634]
* GNA11 (110594139): guanine nucleotide-binding protein subunit alpha-11 [K04635]
* GNA14 (110579718): guanine nucleotide-binding protein subunit alpha-14 [K04636]
* GNA15 (110593774): guanine nucleotide-binding protein subunit alpha-15 [K04637]
* SPHK1 (110572513): sphingosine kinase [K04718; EC 2.7.1.91]
* SPHK2 (110572931): sphingosine kinase [K04718; EC 2.7.1.91]
* 110572244: neuronal acetylcholine receptor subunit alpha-7 [K04809]
* CACNA1B (110581302): voltage-dependent N-type calcium channel subunit alpha-1B [K04849]
* CACNA1C (110581023): voltage-dependent L-type calcium channel subunit alpha-1C isoform X1 [K04850]
* CACNA1D (110584803): voltage-dependent L-type calcium channel subunit alpha-1D isoform X1 [K04851]
* CACNA1E (110573949): voltage-dependent R-type calcium channel subunit alpha-1E isoform X1 [K04852]
* CACNA1F (110570742): voltage-dependent L-type calcium channel subunit alpha-1F isoform X1 [K04853]
* CACNA1G (110592800): voltage-dependent T-type calcium channel subunit alpha-1G isoform X1 [K04854]
* CACNA1H (110587797): voltage-dependent T-type calcium channel subunit alpha-1H isoform X1 [K04855]
* CACNA1I (110578173): voltage-dependent T-type calcium channel subunit alpha-1I [K04856]
* CACNA1S (110573862): voltage-dependent L-type calcium channel subunit alpha-1S [K04857]
* ITPR1 (110584934): inositol 1,4,5-trisphosphate receptor type 1 isoform X1 [K04958]
* ITPR2 (110580957): inositol 1,4,5-trisphosphate receptor type 2 [K04959]
* ITPR3 (110575641): inositol 1,4,5-trisphosphate receptor type 3 isoform X1 [K04960]
* RYR1 (110590208): ryanodine receptor 1 [K04961]
* RYR2 (110585996): ryanodine receptor 2 [K04962]
* RYR3 (110585262): ryanodine receptor 3 [K04963]
* MCOLN1 (110593689): mucolipin-1 isoform X1 [K04992]
* MCOLN2 (110580409): mucolipin-2 [K04993]
* MCOLN3 (110580422): mucolipin-3 isoform X1 [K04994]
* ERBB2 (110593180): receptor tyrosine-protein kinase erbB-2 isoform X5 [K05083; EC 2.7.10.1]
* ERBB3 (110577757): receptor tyrosine-protein kinase erbB-3 [K05084; EC 2.7.10.1]
* ERBB4 (110592019): receptor tyrosine-protein kinase erbB-4 [K05085; EC 2.7.10.1]
* PDGFRB (110586749): platelet-derived growth factor receptor beta isoform X1 [K05089; EC 2.7.10.1]
* FGFR2 (110592729): fibroblast growth factor receptor 2 isoform X1 [K05093; EC 2.7.10.1]
* FGFR3 (110569786): fibroblast growth factor receptor 3 isoform X1 [K05094; EC 2.7.10.1]
* FGFR4 (110588399): fibroblast growth factor receptor 4 isoform X1 [K05095; EC 2.7.10.1]
* FLT1 (110570210): vascular endothelial growth factor receptor 1 [K05096; EC 2.7.10.1]
* FLT4 (110580280): vascular endothelial growth factor receptor 3 [K05097; EC 2.7.10.1]
* KDR (110590753): vascular endothelial growth factor receptor 2 [K05098; EC 2.7.10.1]
* MET (110588887): hepatocyte growth factor receptor [K05099; EC 2.7.10.1]
* MST1R (110577631): macrophage-stimulating protein receptor isoform X1 [K05100; EC 2.7.10.1]
* NTRK3 (110572282): NT-3 growth factor receptor [K05101; EC 2.7.10.1]
* RET (110589447): LOW QUALITY PROTEIN: proto-oncogene tyrosine-protein kinase receptor Ret [K05126; EC 2.7.10.1]
* GRIN1 (110581308): glutamate receptor ionotropic, NMDA 1 [K05208]
* GRIN2A (110587916): glutamate receptor ionotropic, NMDA 2A [K05209]
* GRIN2B (110580897): glutamate receptor ionotropic, NMDA 2B [K05210]
* GRIN2C (110572538): glutamate receptor ionotropic, NMDA 2C isoform X1 [K05211]
* GRIN2D (110572698): glutamate receptor ionotropic, NMDA 2D [K05212]
* GRIN3A (110581496): glutamate receptor ionotropic, NMDA 3A [K05213]
* GRIN3B (110594096): glutamate receptor ionotropic, NMDA 3B [K05214]
* P2RX1 (110593080): P2X purinoceptor 1 [K05215]
* P2RX2 (110582303): P2X purinoceptor 2 [K05216]
* P2RX3 (110575812): P2X purinoceptor 3 [K05217]
* P2RX4 (110588293): P2X purinoceptor 4 isoform X1 [K05218]
* P2RX5 (110592872): P2X purinoceptor 5 isoform X1 [K05219]
* P2RX7 (110588294): P2X purinoceptor 7 [K05220]
* P2RX6 (110578376): P2X purinoceptor 6 [K05221]
* VEGFA (110581991): vascular endothelial growth factor A isoform X1 [K05448]
* VEGFD (110572650): vascular endothelial growth factor D [K05449]
* VEGFC (110584200): vascular endothelial growth factor C [K05449]
* PDGFD (110586385): platelet-derived growth factor D isoform X1 [K05450]
* PDGFC (110588527): platelet-derived growth factor C [K05450]
* GDNF (110586138): glial cell line-derived neurotrophic factor [K05452]
* HGF (110580160): hepatocyte growth factor isoform X1 [K05460]
* DRD5 (110569687): LOW QUALITY PROTEIN: D(1B) dopamine receptor [K05840]
* SLC8A3 (110571421): solute carrier family 8 (sodium/calcium exchanger) [K05849]
* SLC8A2 (110572811): solute carrier family 8 (sodium/calcium exchanger) [K05849]
* SLC8A1 (110587544): solute carrier family 8 (sodium/calcium exchanger) [K05849]
* ATP2B3 (110574545): P-type Ca2+ transporter type 2B [K05850; EC 7.2.2.10]
* ATP2B4 (110577271): P-type Ca2+ transporter type 2B [K05850; EC 7.2.2.10]
* ATP2B1 (110577878): P-type Ca2+ transporter type 2B [K05850; EC 7.2.2.10]
* ATP2B2 (110585076): P-type Ca2+ transporter type 2B [K05850; EC 7.2.2.10]
* PLN (110583499): cardiac phospholamban [K05852]
* ATP2A2 (110588354): sarcoplasmic/endoplasmic reticulum calcium ATPase 2 isoform X2 [K05853; EC 7.2.2.10]
* ATP2A1 (110589782): LOW QUALITY PROTEIN: sarcoplasmic/endoplasmic reticulum calcium ATPase 1 [K05853; EC 7.2.2.10]
* ATP2A3 (110593319): sarcoplasmic/endoplasmic reticulum calcium ATPase 3 isoform X2 [K05853; EC 7.2.2.10]
* PLCD1 (110569662): phosphatidylinositol phospholipase C, delta [K05857; EC 3.1.4.11]
* PLCD3 (110573264): phosphatidylinositol phospholipase C, delta [K05857; EC 3.1.4.11]
* PLCD4 (110592179): phosphatidylinositol phospholipase C, delta [K05857; EC 3.1.4.11]
* PLCB3 (110575943): 1-phosphatidylinositol 4,5-bisphosphate phosphodiesterase beta-3 isoform X1 [K05858; EC 3.1.4.11]
* PLCB1 (110579316): 1-phosphatidylinositol 4,5-bisphosphate phosphodiesterase beta-1 [K05858; EC 3.1.4.11]
* PLCB4 (110579349): 1-phosphatidylinositol 4,5-bisphosphate phosphodiesterase beta-4 isoform X1 [K05858; EC 3.1.4.11]
* PLCB2 (110585213): 1-phosphatidylinositol 4,5-bisphosphate phosphodiesterase beta-2 isoform X1 [K05858; EC 3.1.4.11]
* PLCG2 (110593864): 1-phosphatidylinositol 4,5-bisphosphate phosphodiesterase gamma-2 [K05859; EC 3.1.4.11]
* PLCE1 (110589716): phosphatidylinositol phospholipase C, epsilon [K05860; EC 3.1.4.11]
* PLCZ1 (110581000): phosphatidylinositol phospholipase C, zeta [K05861; EC 3.1.4.11]
* VDAC1 (110591289): voltage-dependent anion-selective channel protein 1 isoform X1 [K05862]
* 110594300: LOW QUALITY PROTEIN: voltage-dependent anion-selective channel protein 1-like [K05862]
* SLC25A6 (110570194): ADP/ATP translocase 3 [K05863]
* SLC25A31 (110573020): ADP/ATP translocase 4 [K05863]
* SLC25A5 (110576274): ADP/ATP translocase 2 [K05863]
* 110584101: LOW QUALITY PROTEIN: ADP/ATP translocase 2-like [K05863]
* SLC25A4 (110584198): ADP/ATP translocase 1 [K05863]
* 110592115: ADP/ATP translocase 2-like [K05863]
* TNNC1 (110584896): troponin C, slow skeletal and cardiac muscles [K05865]
* CAMK4 (110588632): calcium/calmodulin-dependent protein kinase type IV [K05869; EC 2.7.11.17]
* PTK2B (110588553): protein-tyrosine kinase 2-beta isoform X1 [K05871; EC 2.7.10.2]
* PPP3R2 (110581497): calcineurin subunit B type 2 [K06268]
* PPP3R1 (110588763): calcineurin subunit B type 1 [K06268]
* PHKA1 (110571676): phosphorylase kinase alpha/beta subunit [K07190]
* PHKA2 (110575031): phosphorylase kinase alpha/beta subunit [K07190]
* PHKB (110594292): phosphorylase kinase alpha/beta subunit [K07190]
* ADCY1 (110592662): adenylate cyclase type 1 [K08041; EC 4.6.1.1]
* ADCY2 (110591563): adenylate cyclase type 2 [K08042; EC 4.6.1.1]
* ADCY3 (110587205): adenylate cyclase type 3 isoform X1 [K08043; EC 4.6.1.1]
* ADCY4 (110585498): adenylate cyclase type 4 [K08044; EC 4.6.1.1]
* ADCY7 (110593510): adenylate cyclase type 7 [K08047; EC 4.6.1.1]
* ADCY8 (110578940): adenylate cyclase type 8 [K08048; EC 4.6.1.1]
* ADCY9 (110588085): adenylate cyclase type 9 [K08049; EC 4.6.1.1]
* TGFA (110588715): protransforming growth factor alpha [K08774]
* CAMK1G (110573903): calcium/calmodulin-dependent protein kinase type 1G [K08794; EC 2.7.11.17]
* CAMK1 (110584748): calcium/calmodulin-dependent protein kinase type 1 isoform X1 [K08794; EC 2.7.11.17]
* CAMK1D (110586581): calcium/calmodulin-dependent protein kinase type 1D isoform X1 [K08794; EC 2.7.11.17]
* PPIF (110589180): peptidyl-prolyl cis-trans isomerase F, mitochondrial isoform X1 [K09565; EC 5.2.1.8]
* 123325714: T cell receptor alpha chain V region [K10784]
* TNNC2 (110579537): troponin C, skeletal muscle [K12042]
* NOS1 (110588225): nitric oxide synthase, brain isoform X1 [K13240; EC 1.14.13.39]
* NOS2 (110592813): LOW QUALITY PROTEIN: nitric oxide synthase, inducible [K13241; EC 1.14.13.39]
* NOS3 (110582947): nitric oxide synthase, endothelial isoform X1 [K13242; EC 1.14.13.39]
* PDE1B (110577466): calcium/calmodulin-dependent 3',5'-cyclic nucleotide phosphodiesterase 1B [K13755; EC 3.1.4.17]
* PDE1C (110579944): calcium/calmodulin-dependent 3',5'-cyclic nucleotide phosphodiesterase 1C [K13755; EC 3.1.4.17]
* PDE1A (110591896): calcium/calmodulin-dependent 3',5'-cyclic nucleotide phosphodiesterase 1A isoform X1 [K13755; EC 3.1.4.17]
* TPCN2 (110576390): two pore calcium channel protein 2 [K14077]
* 110577984: LOW QUALITY PROTEIN: voltage-dependent anion-selective channel protein 2-like [K15040]
* VDAC2 (110589660): voltage-dependent anion-selective channel protein 2 [K15040]
* VDAC3 (110573114): voltage-dependent anion-selective channel protein 3 isoform X2 [K15041]
* TFEB (110581970): transcription factor EB [K15590]
* ORAI1 (110588243): calcium release-activated calcium channel protein 1 isoform X1 [K16056]
* ORAI2 (110589817): protein orai-2 isoform X1 [K16057]
* ORAI3 (110589950): protein orai-3 isoform X1 [K16058]
* STIM1 (110593447): stromal interaction molecule 1 [K16059]
* VEGFB (110575938): vascular endothelial growth factor B isoform X1 [K16858]
* TPCN1 (110588311): two pore calcium channel protein 1 [K16896]
* NFATC2 (110576691): nuclear factor of activated T-cells, cytoplasmic 2 [K17332]
* NFATC3 (110594240): nuclear factor of activated T-cells, cytoplasmic 3 isoform X1 [K17333]
* NFATC4 (110585196): nuclear factor of activated T-cells, cytoplasmic 4 isoform X1 [K17334]
* PDGFB (110578163): platelet-derived growth factor subunit B isoform X1 [K17386]
* STIM2 (110571351): stromal interaction molecule 2 [K18196]
* FGF1 (110590990): fibroblast growth factor 1 isoform X1 [K18496]
* FGF2 (110573062): LOW QUALITY PROTEIN: fibroblast growth factor 2 [K18497]
* PRKCB (110577506): protein kinase C beta type [K19662; EC 2.7.11.13]
* PRKCG (110573626): protein kinase C gamma type [K19663; EC 2.7.11.13]
* MCU (110589404): calcium uniporter protein, mitochondrial [K20858]
* FGF23 (110581002): fibroblast growth factor 23 [K22428]
* FGF21 (110572846): LOW QUALITY PROTEIN: fibroblast growth factor 21 [K22429]
* FGF19 (110576212): fibroblast growth factor 19 [K22603]
* SLN (110586143): sarcolipin [K22642]
* MRLN (110589697): myoregulin [K22643]
* MST1 (110577546): hepatocyte growth factor-like protein [K23441]
* CASQ2 (110580419): calsequestrin 2 [K23445]
* TRDN (110583267): triadin [K23449]
* HRC (110572863): sarcoplasmic reticulum histidine-rich calcium-binding protein [K23450]
* CASQ1 (110573414): calsequestrin 1 [K23468]
* ARLN (110575477): another-regulin [K26467]
* ERLN (110572598): endoregulin [K26468]
